# Sulfur metabolism - Klebsiella africana
KEGG pathway kar00920
Organism: Klebsiella africana (Prokaryotes > Bacteria > Enterobacteria > Klebsiella)
Genes are placed on KEGG's reference pathway by orthology. The organism may not use every step.
Class: Metabolism > Energy metabolism

## Assimilatory sulfate reduction, sulfate => H2S (module M00176, complete in this genome)
1) Sulfate <=> Adenylyl sulfate. ATP + Sulfate <=> Diphosphate + Adenylyl sulfate (R00529, EC 2.7.7.4). Catalysed by sulfate adenylyltransferase subunit 1: cysN (LGL98_05110); sulfate adenylyltransferase subunit 2: cysD (LGL98_05105).
2) Adenylyl sulfate => 3'-Phosphoadenylyl sulfate. ATP + Adenylyl sulfate <=> ADP + 3'-Phosphoadenylyl sulfate (R00509, EC 2.7.1.25). Catalysed by adenylylsulfate kinase: cysC (LGL98_05115).
3) 3'-Phosphoadenylyl sulfate => Sulfite. Thioredoxin + 3'-Phosphoadenylyl sulfate <=> Thioredoxin disulfide + Sulfite + Adenosine 3',5'-bisphosphate (R02021, EC 1.8.4.8). Catalysed by phosphoadenosine phosphosulfate reductase: cysH (LGL98_05040).
4) Sulfite <=> Hydrogen sulfide. Hydrogen sulfide + 3 NADP+ + 3 H2O <=> Sulfite + 3 NADPH + 3 H+ (R00858, EC 1.8.1.2). Catalysed by sulfite reductase (NADPH) flavoprotein alpha-component: cysJ (LGL98_05030); sulfite reductase (NADPH) hemoprotein beta-component: cysI (LGL98_05035).

## Cysteine biosynthesis, serine => cysteine (module M00021, complete in this genome)
1) L-Serine => O-Acetyl-L-serine. L-Serine + Acetyl-CoA <=> O-Acetyl-L-serine + CoA (R00586, EC 2.3.1.30). Catalysed by serine O-acetyltransferase: cysE (LGL98_00790).
2) O-Acetyl-L-serine + Hydrogen sulfide => L-Cysteine. O-Acetyl-L-serine + Hydrogen sulfide <=> L-Cysteine + Acetate (R00897, EC 2.5.1.47). Catalysed by cysteine synthase: cysK (LGL98_06875), LGL98_19300.

## Further reactions
- 3-(Methylthio)propanoate => 3-(Methylthio)propanoyl-CoA. ATP + 3-(Methylthio)propanoate + CoA <=> AMP + Diphosphate + 3-(Methylthio)propanoyl-CoA (R10820, EC 6.2.1.44). Catalysed by 3-(methylthio)propionyl---CoA ligase: LGL98_15580.
- 3'-Phosphoadenylyl sulfate => Adenylyl sulfate. 3'-Phosphoadenylyl sulfate + H2O <=> Adenylyl sulfate + Orthophosphate (R00508, EC 3.1.3.7). Catalysed by 3'(2'), 5'-bisphosphate nucleotidase: cysQ (LGL98_22615).
- O-Succinyl-L-homoserine + Hydrogen sulfide => Succinate + L-Homocysteine. O-Succinyl-L-homoserine + Hydrogen sulfide <=> L-Homocysteine + Succinate (R01288, EC 2.5.1.48). Catalysed by cystathionine gamma-synthase: metB (LGL98_24500).
- Dimethyl sulfoxide => Dimethyl sulfide. Dimethyl sulfide + Menaquinone + H2O <=> Dimethyl sulfoxide + Menaquinol (R09501, EC 1.8.5.3). Catalysed by anaerobic dimethyl sulfoxide reductase subunit A: dmsA (LGL98_16645); anaerobic dimethyl sulfoxide reductase subunit B: dmsB (LGL98_13315), dmsB (LGL98_16640); anaerobic dimethyl sulfoxide reductase subunit C: LGL98_16635.
- Thiosulfate => Sulfite. Thiosulfate + Cyanide ion <=> Sulfite + Thiocyanate (R01931, EC 2.8.1.1). Catalysed by thiosulfate/3-mercaptopyruvate sulfurtransferase: sseA (LGL98_06400); thiosulfate sulfurtransferase: glpE (LGL98_01655).
- L-Homoserine => O-Succinyl-L-homoserine. Succinyl-CoA + L-Homoserine <=> CoA + O-Succinyl-L-homoserine (R01777, EC 2.3.1.46). Catalysed by homoserine O-succinyltransferase/O-acetyltransferase: metA (LGL98_23700).
- Taurine => Sulfite. Taurine + 2-Oxoglutarate + Oxygen <=> Sulfite + Aminoacetaldehyde + Succinate + CO2 (R05320, EC 1.14.11.17). Catalysed by taurine dioxygenase: tauD (LGL98_19790).
- Alkanesulfonate => Sulfite. Alkanesulfonate + Reduced FMN + Oxygen <=> Aldehyde + FMN + Sulfite + H2O (R07210, EC 1.14.14.5). Catalysed by FMN reductase: ssuE (LGL98_16430); alkanesulfonate monooxygenase: ssuD (LGL98_04830), ssuD (LGL98_16440).
- Methanesulfonic acid => Sulfite. Methanesulfonic acid + Reduced FMN + Oxygen <=> FMN + Sulfite + H2O + Formaldehyde (R10206, EC 1.14.14.34, 1.14.14.5). Catalysed by FMN reductase: ssuE; alkanesulfonate monooxygenase: ssuD.

## Other genes on the map
- cysA (LGL98_06830): sulfate/thiosulfate ABC transporter ATP-binding protein CysA [K02045; EC 7.3.2.3]
- cysT (LGL98_06820): sulfate/thiosulfate ABC transporter permease CysT [K02046]
- cysW (LGL98_06825): sulfate/thiosulfate ABC transporter permease CysW [K02047]
- cysP (LGL98_06815): thiosulfate/sulfate ABC transporter substrate-binding protein CysP [K02048]
- tauB (LGL98_19800): taurine ABC transporter ATP-binding subunit [K10831; EC 7.6.2.7]
- tauA (LGL98_19805): taurine ABC transporter substrate-binding protein [K15551]
- tauC (LGL98_19795): taurine ABC transporter permease TauC [K15552]
- LGL98_04870: aliphatic sulfonate ABC transporter substrate-binding protein [K15553]
- LGL98_10370: ABC transporter substrate-binding protein [K15553]
- LGL98_10375: ABC transporter substrate-binding protein [K15553]
- LGL98_10380: ABC transporter permease subunit [K15554]
- ssuC (LGL98_16445): aliphatic sulfonate ABC transporter permease SsuC [K15554]
- LGL98_10385: ABC transporter ATP-binding protein [K15555; EC 7.6.2.14]
- ssuB (LGL98_16450): aliphatic sulfonates ABC transporter ATP-binding protein [K15555; EC 7.6.2.14]
- LGL98_00495: sulfate ABC transporter substrate-binding protein [K23163]

## Modules complete in this genome
- Cysteine biosynthesis, serine => cysteine (M00021)
- Assimilatory sulfate reduction, sulfate => H2S (M00176)
